EMBL GEMs Microbulbifer marinus CGMCC 1 10657: Glycolysis / Gluconeogenesis
Organism: Microbulbifer marinus CGMCC 1 10657
14 reactions and 23 genes.
The model file names no subsystems; reactions are grouped by the subsystem or pathway that their identifiers have in BiGG, VMH, KEGG or MetaCyc, so a group may be only a fragment of its pathway.

1. Enolase, EC 4.2.1.11
   D-Glycerate 2-phosphate <-> H2O + Phosphoenolpyruvate  (cytosol)
   Genes: WP_091390124.1

2. Pyruvate kinase, EC 2.7.1.40
   ADP + H+ + Phosphoenolpyruvate -> ATP + Pyruvate  (cytosol)
   Genes: WP_091384976.1 or WP_091387579.1

3. Pyruvate dehydrogenase, EC 2.3.1.12
   CoA + NAD+ + Pyruvate -> Acetyl-CoA + CO2 + NADH  (cytosol)
   Genes: WP_091386103.1 and WP_091389783.1 and WP_091389786.1

4. Phosphoenolpyruvate synthase, EC 2.7.9.2
   ATP + H2O + Pyruvate -> AMP + 2 H+ + Phosphoenolpyruvate + Phosphate  (cytosol)
   Genes: WP_091384768.1 or WP_091384936.1

5. Hexokinase (D-glucose:ATP), EC 2.7.1.2
   ATP + D-Glucose -> ADP + D-Glucose 6-phosphate + H+  (cytosol)
   Genes: WP_091386467.1

6. Glucose-6-phosphate isomerase, EC 5.3.1.9
   D-Glucose 6-phosphate <-> D-Fructose 6-phosphate  (cytosol)
   Genes: WP_091386351.1 or WP_091389389.1

7. Fructose 6-phosphate aldolase, EC 4.1.2
   D-Fructose 6-phosphate <-> Dihydroxyacetone + Glyceraldehyde 3-phosphate  (cytosol)

8. Fructose-bisphosphate aldolase, EC 4.1.2.13
   D-Fructose 1,6-bisphosphate <-> Dihydroxyacetone phosphate + Glyceraldehyde 3-phosphate  (cytosol)
   Genes: WP_091387469.1

9. Triose-phosphate isomerase, EC 5.3.1.1
   Dihydroxyacetone phosphate <-> Glyceraldehyde 3-phosphate  (cytosol)
   Genes: WP_091386690.1

10. Glyceraldehyde-3-phosphate dehydrogenase, EC 1.2.1.59
   Glyceraldehyde 3-phosphate + NAD+ + Phosphate <-> 3-Phospho-D-glyceroyl phosphate + H+ + NADH  (cytosol)
   Genes: WP_091384668.1 or WP_091386340.1 or WP_091386856.1

11. Glyceraldehyde-3-phosphate dehydrogenase (NAD(P)+) (phosphorylating), EC 1.2.1.59
   3-Phospho-D-glyceroyl phosphate + H+ + NADPH -> Glyceraldehyde 3-phosphate + NADP+ + Phosphate  (cytosol)
   Genes: WP_091384668.1

12. Phosphoglycerate kinase, EC 2.7.2.3
   3-Phospho-D-glycerate + ATP <-> 3-Phospho-D-glyceroyl phosphate + ADP  (cytosol)
   Genes: WP_091387472.1

13. Phosphofructokinase, EC 2.7.1.11
   ATP + D-Fructose 6-phosphate -> ADP + D-Fructose 1,6-bisphosphate + H+  (cytosol)
   Genes: WP_091389424.1 or (WP_091386514.1 and WP_091389424.1)

14. Phosphoglycerate mutase, EC 5.4.2.12
   D-Glycerate 2-phosphate <-> 3-Phospho-D-glycerate  (cytosol)
   Genes: WP_091383749.1 or WP_091387109.1 or WP_091387593.1 or WP_091391243.1

Genes: WP_091390124.1, WP_091387469.1, WP_091384668.1, WP_091386340.1, WP_091386856.1, WP_091386467.1, WP_091386103.1, WP_091389783.1, WP_091389786.1, WP_091389424.1, WP_091386514.1, WP_091386351.1, WP_091389389.1, WP_091387472.1, WP_091383749.1, WP_091387109.1, WP_091387593.1, WP_091391243.1, WP_091384768.1, WP_091384936.1, WP_091384976.1, WP_091387579.1, WP_091386690.1